Tricarboxylic acid cycle in Pukyongiella litopenaei

Class: Carbohydrate metabolism. Proteins placed by automatic annotation (unreviewed entries).

Sub-pathway: isocitrate from oxaloacetate
Step 1 of 2: citrate synthase (unknown stereospecificity) (EC 2.3.3.16); citrate (Si)-synthase (EC 2.3.3.1). Genes: C6Y53_15140 (A0A2S0MSP4), gltA (C6Y53_17075, A0A2S0MU49)
  oxaloacetate + acetyl-CoA + H2O = citrate + CoA + H(+) [RHEA:16845]
Step 2 of 2: aconitate hydratase (EC 4.2.1.3); 2-methylisocitrate dehydratase (EC 4.2.1.99). Genes: acnA (C6Y53_16970, A0A2S0MTL2)
  citrate = D-threo-isocitrate [RHEA:10336]
  (2S,3R)-3-hydroxybutane-1,2,3-tricarboxylate = 2-methyl-cis-aconitate + H2O [RHEA:17941]

Sub-pathway: succinate from succinyl-CoA (ligase route)
Step 1 of 1: succinate--CoA ligase (ADP-forming) (EC 6.2.1.5); succinate--CoA ligase (GDP-forming) (EC 6.2.1.4). Genes: sucD (C6Y53_06670, A0A2S0MNK6)
  succinate + ATP + CoA = succinyl-CoA + ADP + phosphate [RHEA:17661]
  GTP + succinate + CoA = succinyl-CoA + GDP + phosphate [RHEA:22120]
Step 1 of 1: succinate--CoA ligase (ADP-forming) (EC 6.2.1.5); succinate--CoA ligase (GDP-forming) (EC 6.2.1.4); malate--CoA ligase (EC 6.2.1.9). Genes: sucC (C6Y53_06685, A0A2S0MNG3)
  succinate + ATP + CoA = succinyl-CoA + ADP + phosphate [RHEA:17661]
  GTP + succinate + CoA = succinyl-CoA + GDP + phosphate [RHEA:22120]
  (S)-malate + ATP + CoA = (S)-malyl-CoA + ADP + phosphate [RHEA:26193]

Sub-pathway: fumarate from succinate (eukaryal route)
Step 1 of 1: succinate dehydrogenase (EC 1.3.5.1). Genes: C6Y53_10280 (A0A2S0MQ79), C6Y53_10275 (A0A2S0MQ85)
  a quinone + succinate = fumarate + a quinol [RHEA:40523]

Sub-pathway: (S)-malate from fumarate
Step 1 of 1: fumarate hydratase (EC 4.2.1.2). Genes: fumC (C6Y53_10985, A0A2S0MQK9)
  (S)-malate = fumarate + H2O [RHEA:12460]

Not placed at a step:
Other members. Genes: sdhD (C6Y53_10270, A0A2S0MQA1)
